L-tryptophan degradation via kynurenine pathway in Stackebrandtia albiflava

Class: Amino-acid degradation. Proteins placed by automatic annotation (unreviewed entries).

Sub-pathway: L-kynurenine from L-tryptophan
Step 1 of 2: tryptophan 2,3-dioxygenase (EC 1.13.11.11). Genes: kynA (LX16_3616, A0A562V4P9)
  L-tryptophan + O2 = N-formyl-L-kynurenine [RHEA:24536]
